# RNA biosynthesis > DNA-dependent RNA polymerase (Pol) complexes > Pol I-V shared regulatory components > subunit 11

Organism: Oryza sativa ssp. japonica
Source: MapMan bin assignment (PLAZA 5.0)

Genes assigned to this bin (4):
LOC4342517 LOC4351715 Os11g0218100 Os11g0218200

Identifier: 15.1.6.9
Parent bin: RNA biosynthesis > DNA-dependent RNA polymerase (Pol) complexes > Pol I-V shared regulatory components
